Aromatic Acid Breakdown in Hyphomonas neptunium ATCC 15444
Subsystem of EMBL GEMs Hyphomonas neptunium ATCC 15444, a genome-scale metabolic model of Hyphomonas neptunium ATCC 15444. It holds 3 reactions and 2 genes.
The model file names no subsystems; reactions are grouped by the subsystem or pathway that their identifiers have in BiGG, VMH, KEGG or MetaCyc, so a group may be only a fragment of its pathway.

1. HPA permease
   H+ [periplasm] + 3 Hydroxyphenylacetic acid [periplasm] -> H+ [cytosol] + 3 Hydroxyphenylacetic acid [cytosol]
   Genes: WP_011646132.1

2. HPA monooxygenase, EC 1.14.14.9
   H+ + NADH + O2 + 3 Hydroxyphenylacetic acid -> H2O + NAD+ + 3-4-Dihydroxyphenylacetate  (cytosol)

3. Phenylacetic acid transport via outer membrane porin
   Phenylacetic acid [extracellular space] <-> Phenylacetic acid [periplasm]
   Genes: WP_011647180.1

Genes: WP_011646132.1, WP_011647180.1